KDO(2)-lipid A biosynthesis in Pseudoalteromonas denitrificans DSM 6059

Class: Glycolipid biosynthesis. Proteins placed by automatic annotation (unreviewed entries).

Sub-pathway: KDO(2)-lipid A from CMP-3-deoxy-D-manno-octulosonate and lipid IV(A)
Step 3 of 4: Kdo2-lipid IVA acyltransferase (EC 2.3.1.241). Genes: lpxL (SAMN02745724_00209, A0A1I1E454)
  an alpha-Kdo-(2->4)-alpha-Kdo-(2->6)-lipid IVA + a fatty acyl-[ACP] = an alpha-Kdo-(2->4)-alpha-Kdo-(2->6)-(acyl)-lipid IVA + holo-[ACP] [RHEA:69396]

Not placed at a step:
Other members. Genes: acpP (SAMN02745724_03762, A0A1I1QHD4)
